A KEGG organism pathway
Organism: Piscinibacter gummiphilus (Prokaryotes > Bacteria > Betaproteobacteria > Piscinibacter)
Projected from a reference pathway through KEGG orthologs, so not all of it need apply to this organism.

[Reactions]
5,7,8-Trihydroxy-2-(4-hydroxyphenyl)-2,3-dihydro-4H-chromen-4-one <=> (2E,4E)-2,4-Dihydroxy-4-[6-(4-hydroxyphenyl)-2,4-dioxodihydro-2H-pyran-3(4H)-ylidene]but-2-enoate (R13075). Catalysed by naringenin degradation protein FdeH: A4W93_17245.
Daidzin => Daidzein. Daidzin + H2O <=> Daidzein + beta-D-Glucose (R13051, EC 3.2.1.21). Catalysed by beta-glucosidase: A4W93_04095, A4W93_04230, A4W93_23665; beta-glucosidase: A4W93_06545, A4W93_08745, A4W93_14355, A4W93_14585.
Genistin => Genistein. Genistin + H2O <=> Genistein + beta-D-Glucose (R13052, EC 3.2.1.21). Catalysed by beta-glucosidase: A4W93_04095, A4W93_04230, A4W93_23665; beta-glucosidase: A4W93_06545, A4W93_08745, A4W93_14355, A4W93_14585.
Rutin => Isoquercitrin. Rutin + H2O <=> Isoquercitrin + beta-L-Rhamnose (R13063, EC 3.2.1.40). Catalysed by alpha-L-rhamnosidase: A4W93_06430, A4W93_06435.
Isoquercitrin => Quercetin. Isoquercitrin + H2O <=> Quercetin + beta-D-Glucose (R13065, EC 3.2.1.21). Catalysed by beta-glucosidase: A4W93_04095, A4W93_04230, A4W93_23665; beta-glucosidase: A4W93_06545, A4W93_08745, A4W93_14355, A4W93_14585.
Naringin => Naringenin 7-O-beta-D-glucoside. Naringin + H2O <=> Naringenin 7-O-beta-D-glucoside + beta-L-Rhamnose (R13064, EC 3.2.1.40). Catalysed by alpha-L-rhamnosidase: A4W93_06430, A4W93_06435.
Naringenin 7-O-beta-D-glucoside => Naringenin. Naringenin 7-O-beta-D-glucoside + H2O <=> Naringenin + beta-D-Glucose (R13081, EC 3.2.1.21). Catalysed by beta-glucosidase: A4W93_04095, A4W93_04230, A4W93_23665; beta-glucosidase: A4W93_06545, A4W93_08745, A4W93_14355, A4W93_14585.

The pathway described above: Degradation of flavonoids - Piscinibacter gummiphilus
KEGG pathway rgu00946
Class: Metabolism > Biosynthesis of other secondary metabolites
